Organism: Medicago truncatula
Source: MtruncatulaCyc table of 20230103 (computationally predicted pathway/genome database)

Steps:
1. 2 H+ + urea + H2O => 2 ammonium + CO2 (EC 3.5.1.5)
   enzyme: urease, encoded by MtrunA17_Chr3g0122761

Genes (1): MtrunA17_Chr3g0122761

This is the pathway urea degradation II

Identifier: PWY-5704
Pathway class: Urea Degradation
Evidence in the reference record: computational

Summary (from the reference record of this pathway):
Many organisms possess enzymes for the transformation of urea into ammonia and CO2. and urea carboxylase, respectively. urease catalyzes the ATP independent cleavage of the amide bonds of urea, forming ammonia and CO2 in a single step. Ureases have been described in plants, fungi, and bacteria, and have been extensively characterized. This enzyme is nickel dependent, and a number of accessory proteins are necessary for formation of the active enzyme [PMID 12896998, 17205208]. The enzyme is particularly important for the human pathogen Helicobacter pylori, which uses ammonia production by urease for raising the pH in its microenvironment, as well as for controlling the pH homeostasis within the cell [PMID 17464061]. In that organism, urease accounts for 10–15% of the total protein content of the cell [PMID 9155571]. The other route of urea conversion, catalyzed by urea carboxylase, has been reported for yeast, algae [PMID 5679987, 4556303, 6753831] and some bacteria [PMID 15090492]. It is described in urea degradation I.
